Organism: Plenodomus lingam JN3. Proteins placed by automatic annotation (unreviewed entries).

Member: glycine hydroxymethyltransferase (EC 2.1.2.1). Genes: LEMA_P098650.1 (E5A4B1), LEMA_P010800.1 (E5ACU1)
  (6R)-5,10-methylene-5,6,7,8-tetrahydrofolate + glycine + H2O = (6S)-5,6,7,8-tetrahydrofolate + L-serine [RHEA:15481]
Other members. Genes: LEMA_P057500.1 (E4ZHE6), LEMA_P001150.1 (E5ADN9), LEMA_P004100.1 (E5AEI4)

Pathway: tetrahydrofolate interconversion (one-carbon metabolism) in Plenodomus lingam JN3.
